Organism: Pseudoscardovia suis. Proteins placed by automatic annotation (unreviewed entries).

Other members. Genes: PSSU_0523 (A0A261F1F5)

Pathway: proteasomal Pup-dependent pathway (protein degradation) in Pseudoscardovia suis.
